L-valine biosynthesis in Steccherinum ochraceum

Class: Amino-acid biosynthesis. Proteins placed by automatic annotation (unreviewed entries).

Sub-pathway: L-valine from pyruvate
Step 1 of 4: acetolactate synthase (EC 2.2.1.6). Genes: ILV2 (EIP91_004322, A0A4R0RC27)
  2 pyruvate + H(+) = (2S)-2-acetolactate + CO2 [RHEA:25249]
Step 2 of 4: ketol-acid reductoisomerase (NADP(+)) (EC 1.1.1.86); ketol-acid reductoisomerase [NAD(P)(+)] (EC 1.1.1.383). Genes: ILV5 (EIP91_004978, A0A4R0RAU2)
  (2R)-2,3-dihydroxy-3-methylbutanoate + NADP(+) = (2S)-2-acetolactate + NADPH + H(+) [RHEA:22068]
  (2R,3R)-2,3-dihydroxy-3-methylpentanoate + NADP(+) = (S)-2-ethyl-2-hydroxy-3-oxobutanoate + NADPH + H(+) [RHEA:13493]
Step 3 of 4: dihydroxy-acid dehydratase (EC 4.2.1.9). Genes: EIP91_008047 (A0A4R0R5R0)
  (2R,3R)-2,3-dihydroxy-3-methylpentanoate = (S)-3-methyl-2-oxopentanoate + H2O [RHEA:27694]
  (2R)-2,3-dihydroxy-3-methylbutanoate = 3-methyl-2-oxobutanoate + H2O [RHEA:24809]

Not placed at a step:
Other members. Genes: EIP91_002461 (A0A4R0RSY2)
